Pathway: Pentose phosphate pathway - Ursus maritimus (polar bear)
KEGG pathway umr00030
Organism: Ursus maritimus (polar bear) (Eukaryotes > Animals > Mammals > Carnivora)
Derived from the reference map by orthology, which does not show that the pathway is active here.
Class: Metabolism > Carbohydrate metabolism

The pentose phosphate pathway is a process of glucose turnover that produces NADPH as reducing equivalents and pentoses as essential parts of nucleotides. There are two different phases in the pathway. One is irreversible oxidative phase in which glucose-6P is converted to ribulose-5P by oxidative decarboxylation, and NADPH is generated. The other is reversible non-oxidative phase in which phosphorylated sugars are interconverted to generate xylulose-5P, ribulose-5P, and ribose-5P. Phosphoribosyl pyrophosphate (PRPP) formed from ribose-5P is an activated compound used in the biosynthesis of histidine and purine/pyrimidine nucleotides. This pathway map also shows the Entner-Doudoroff pathway where 6-P-gluconate is dehydrated and then cleaved into pyruvate and glyceraldehyde-3P.

Pentose phosphate pathway (Pentose phosphate cycle) (module M00004, complete in this genome)
Step 1: beta-D-Glucose 6-phosphate => D-Glucono-1,5-lactone 6-phosphate. beta-D-Glucose 6-phosphate + NADP+ <=> D-Glucono-1,5-lactone 6-phosphate + NADPH + H+ (R02736, EC 1.1.1.363, 1.1.1.49). Catalysed by glucose-6-phosphate 1-dehydrogenase: G6PD (103679681); hexose-6-phosphate dehydrogenase: H6PD (103666677). Alternatively: beta-D-Glucose 6-phosphate + NAD+ <=> D-Glucono-1,5-lactone 6-phosphate + NADH + H+ (R10907, EC 1.1.1.363). Catalysed by glucose-6-phosphate 1-dehydrogenase: G6PD.
Step 2: D-Glucono-1,5-lactone 6-phosphate => 6-Phospho-D-gluconate. D-Glucono-1,5-lactone 6-phosphate + H2O <=> 6-Phospho-D-gluconate (R02035, EC 3.1.1.31). Catalysed by 6-phosphogluconolactonase: PGLS (103675176); hexose-6-phosphate dehydrogenase: H6PD.
Step 3: 6-Phospho-D-gluconate => D-Ribulose 5-phosphate. 6-Phospho-D-gluconate + NADP+ <=> D-Ribulose 5-phosphate + CO2 + NADPH + H+ (R01528, EC 1.1.1.44). Catalysed by 6-phosphogluconate dehydrogenase: PGD (121106407). Alternatively: 6-Phospho-D-gluconate + NAD+ <=> D-Ribulose 5-phosphate + CO2 + NADH + H+ (R10221, EC 1.1.1.343). Catalysed by 6-phosphogluconate dehydrogenase: PGD.
Step 4: D-Ribulose 5-phosphate <=> D-Xylulose 5-phosphate (R01529, EC 5.1.3.1). Catalysed by ribulose-phosphate 3-epimerase: RPE (103659816).
Step 5: From the product of step 3: D-Ribulose 5-phosphate <=> D-Ribose 5-phosphate. D-Ribose 5-phosphate <=> D-Ribulose 5-phosphate (R01056, EC 5.3.1.6). Catalysed by ribose 5-phosphate isomerase A: RPIA (103671856).
Step 6: D-Ribose 5-phosphate + D-Xylulose 5-phosphate <=> Sedoheptulose 7-phosphate + D-Glyceraldehyde 3-phosphate. Sedoheptulose 7-phosphate + D-Glyceraldehyde 3-phosphate <=> D-Ribose 5-phosphate + D-Xylulose 5-phosphate (R01641, EC 2.2.1.1). Catalysed by transketolase: TKTL2 (103658115), TKT (103674743), TKTL1 (103679664).
Step 7: Sedoheptulose 7-phosphate + D-Glyceraldehyde 3-phosphate <=> D-Erythrose 4-phosphate + D-Fructose 6-phosphate (R08575, EC 2.2.1.2). Catalysed by transaldolase: TALDO1 (103671039).
Step 8: D-Erythrose 4-phosphate + D-Xylulose 5-phosphate <=> D-Fructose 6-phosphate + D-Glyceraldehyde 3-phosphate. D-Fructose 6-phosphate + D-Glyceraldehyde 3-phosphate <=> D-Erythrose 4-phosphate + D-Xylulose 5-phosphate (R01067, EC 2.2.1.1). Catalysed by transketolase: TKTL2, TKT, TKTL1.
Step 9: D-Fructose 6-phosphate <=> alpha-D-Glucose 6-phosphate. alpha-D-Glucose 6-phosphate <=> D-Fructose 6-phosphate (R13199, EC 5.3.1.9). Catalysed by glucose-6-phosphate isomerase: GPI (103679636).
Step 10: alpha-D-Glucose 6-phosphate <=> beta-D-Glucose 6-phosphate (R02739, EC 5.3.1.9). Catalysed by glucose-6-phosphate isomerase: GPI.

Further reactions
- D-Fructose 6-phosphate => D-Fructose 1,6-bisphosphate. ATP + D-Fructose 6-phosphate <=> ADP + D-Fructose 1,6-bisphosphate (R00756, EC 2.7.1.11). Catalysed by 6-phosphofructokinase 1: PFKP (103673987), PFKM (103675430), PFKL (103680750).
- D-Fructose 1,6-bisphosphate <=> D-Glyceraldehyde 3-phosphate. D-Fructose 1,6-bisphosphate <=> Glycerone phosphate + D-Glyceraldehyde 3-phosphate (R01068, EC 4.1.2.13). Catalysed by fructose-bisphosphate aldolase, class I: ALDOA (103657831), ALDOC (103667228), ALDOB (103678527).
- D-Ribose 5-phosphate <=> 5-Phospho-alpha-D-ribose 1-diphosphate. ATP + D-Ribose 5-phosphate <=> AMP + 5-Phospho-alpha-D-ribose 1-diphosphate (R01049, EC 2.7.6.1). Catalysed by ribose-phosphate pyrophosphokinase: PRPS1L1 (103658847), PRPS2 (103668100), PRPS1 (103668933).
- D-Fructose 1,6-bisphosphate => D-Fructose 6-phosphate. D-Fructose 1,6-bisphosphate + H2O <=> D-Fructose 6-phosphate + Orthophosphate (R00762, EC 3.1.3.11). Catalysed by fructose-1,6-bisphosphatase I: FBP2 (103682210), FBP1 (103682232).
- alpha-D-Glucose 6-phosphate <=> beta-D-Fructose 6-phosphate (R02740, EC 5.3.1.9). Catalysed by glucose-6-phosphate isomerase: GPI.
- D-Gluconic acid => 6-Phospho-D-gluconate. ATP + D-Gluconic acid <=> ADP + 6-Phospho-D-gluconate (R01737, EC 2.7.1.12). Catalysed by gluconokinase: IDNK (103667622).
- D-Glycerate => 2-Phospho-D-glycerate. D-Glycerate + ATP <=> 2-Phospho-D-glycerate + ADP (R08572, EC 2.7.1.165). Catalysed by glycerate 2-kinase: GLYCTK (103674764).
- D-Glucono-1,5-lactone => D-Gluconic acid. D-Glucono-1,5-lactone + H2O <=> D-Gluconic acid (R01519, EC 3.1.1.17). Catalysed by gluconolactonase: RGN (103664924).
- D-Ribose <=> D-Ribose 5-phosphate. ATP + D-Ribose <=> ADP + D-Ribose 5-phosphate (R01051, EC 2.7.1.15). Catalysed by ribokinase: RBKS (103671629).
- alpha-D-Ribose 1-phosphate <=> D-Ribose 5-phosphate (R01057, EC 5.4.2.2, 5.4.2.7). Catalysed by phosphoglucomutase: PGM1 (103663061); phosphoglucomutase / phosphopentomutase: PGM2 (103672656).
- Sedoheptulose => Sedoheptulose 7-phosphate. ATP + Sedoheptulose <=> ADP + Sedoheptulose 7-phosphate (R01844, EC 2.7.1.14). Catalysed by sedoheptulokinase: SHPK (103667132).
- 2-Deoxy-D-ribose 1-phosphate <=> 2-Deoxy-D-ribose 5-phosphate (R02749, EC 5.4.2.7). Catalysed by phosphoglucomutase / phosphopentomutase: PGM2.
- 2-Deoxy-D-ribose 5-phosphate <=> D-Glyceraldehyde 3-phosphate. 2-Deoxy-D-ribose 5-phosphate <=> D-Glyceraldehyde 3-phosphate + Acetaldehyde (R01066, EC 4.1.2.4). Catalysed by deoxyribose-phosphate aldolase: DERA (103677792).
- Deoxyribose <=> 2-Deoxy-D-ribose 5-phosphate. 2-Deoxy-D-ribose 5-phosphate + ADP <=> Deoxyribose + ATP (R02750, EC 2.7.1.15). Catalysed by ribokinase: RBKS.

Compounds on the reference map, across all species
Pyruvate; D-Glucose; D-Fructose 6-phosphate; D-Ribose 5-phosphate; D-Glyceraldehyde 3-phosphate; 5-Phospho-alpha-D-ribose 1-diphosphate; D-Ribose; 3-Phospho-D-glycerate; D-Glucono-1,5-lactone; D-Ribulose 5-phosphate; 2-Dehydro-3-deoxy-D-gluconate; beta-D-Glucose; D-Xylulose 5-phosphate; D-Gluconic acid; D-Glycerate; D-Erythrose 4-phosphate; 6-Phospho-D-gluconate; D-Fructose 1,6-bisphosphate; D-Glyceraldehyde; alpha-D-Ribose 1-phosphate; 2-Phospho-D-glycerate; alpha-D-Glucose 6-phosphate; 2-Deoxy-D-ribose 1-phosphate; 2-Deoxy-D-ribose 5-phosphate; D-Ribose 1,5-bisphosphate; beta-D-Glucose 6-phosphate; D-Ribulose 1,5-bisphosphate; 6-Phospho-2-dehydro-D-gluconate; D-Glucono-1,5-lactone 6-phosphate; Deoxyribose; Sedoheptulose; 2-Amino-2-deoxy-D-gluconate; 2-Dehydro-3-deoxy-6-phospho-D-gluconate; Sedoheptulose 7-phosphate; D-arabino-Hex-3-ulose 6-phosphate; 2-Keto-D-gluconic acid; D-Glucosaminate-6-phosphate

Modules complete in this genome
- Pentose phosphate pathway (Pentose phosphate cycle) (M00004)
- PRPP biosynthesis, ribose-5P => PRPP (M00005)
- Pentose phosphate pathway, oxidative phase, glucose-6P => ribulose-5P (M00006)
- Pentose phosphate pathway, non-oxidative phase, fructose-6P => ribose-5P (M00007)

Related pathways
- Glycolysis / Gluconeogenesis; Pentose and glucuronate interconversions; Galactose metabolism; Purine metabolism; Pyrimidine metabolism; Histidine metabolism; Glyoxylate and dicarboxylate metabolism; Vitamin B6 metabolism
